Urea cycle in Ancylobacter novellus DSM 506

Class: Nitrogen metabolism. Proteins placed by automatic annotation (unreviewed entries).

Sub-pathway: L-ornithine and urea from L-arginine
Step 1 of 1: arginase (EC 3.5.3.1). Genes: Snov_1127 (D7A7J9)
  L-arginine + H2O = urea + L-ornithine [RHEA:20569]
